A KEGG organism pathway
Organism: Eupeodes corollae (Eukaryotes > Animals > Insects > Diptera)
The steps and any description are KEGG's general ones. This genome's genes are matched to them by orthology.

## Interactions and regulation (reference wiring, genes placed by orthology)
  Key: -> activation, -| inhibition, => induced expression, =| repressed expression, --- binding, -+- dissociation, ..> indirect effect, -/- lost interaction, ... state change.
  ds -> the complex of kibra + Mer (indirect effect)
  ft -> the complex of kibra + Mer (indirect effect)
  dco -> the complex of kibra + Mer (indirect effect)
  kibra -> the complex of sav + hpo (indirect effect)
  Rassf -| hpo
  hpo -> wts; mats (phosphorylation)
  wts -| yki (phosphorylation)
  jub -| sav; wts
  yki --- scalloped
  ds -> the complex of kibra + Mer (indirect effect)
  ft -> the complex of kibra + Mer (indirect effect)
  dco -> the complex of kibra + Mer (indirect effect)
  kibra -> the complex of sav + hpo (indirect effect)
  wts -| yki
  Pak/Pak3 -> scalloped (indirect effect)

## Genes
  ds (129952828): protein dachsous [K16507]
  ft (129952912): cadherin-related tumor suppressor [K16669]
  dco (129938940): discs overgrown protein kinase [K08960; EC 2.7.11.1]
  Mer (129947537): moesin/ezrin/radixin homolog 2 [K16684]
  kibra (129953777): protein kibra [K16685]
  hpo (129949721): serine/threonine-protein kinase hippo [K04412]
  sav (129939460): scaffold protein salvador [K16686]
  wts (129949350): serine/threonine-protein kinase Warts [K08791; EC 2.7.11.1]
  mats (129939772): MOB kinase activator-like 1 [K06685]
  jub (129944357): LIM domain-containing protein jub isoform X1 [K16682]
  yki (129949094): transcriptional coactivator yorkie isoform X1 [K16687]
  scalloped (129948599): protein scalloped isoform X1 [K09448]
  Rassf (129938858): serine-rich adhesin for platelets [K09851]
  Pak (129938566): serine/threonine-protein kinase Pak isoform X1 [K04409; EC 2.7.11.1]
  Pak3 (129953339): serine/threonine-protein kinase PAK 2 [K04409; EC 2.7.11.1]

This pathway is Hippo signaling pathway - multiple species - Eupeodes corollae.
KEGG pathway ecoe04392
Class: Environmental Information Processing > Signal transduction
